Pyridoxal 5'-phosphate salvage in Endozoicomonas numazuensis

Class: Cofactor metabolism. Proteins placed by automatic annotation (unreviewed entries).

Sub-pathway: pyridoxal 5'-phosphate from pyridoxine 5'-phosphate
Step 1 of 1: pyridoxal 5'-phosphate synthase (EC 1.4.3.5). Genes: pdxH (GZ78_24145, A0A081NCX5)
  pyridoxine 5'-phosphate + O2 = pyridoxal 5'-phosphate + H2O2 [RHEA:15149]
  pyridoxamine 5'-phosphate + O2 + H2O = pyridoxal 5'-phosphate + H2O2 + NH4(+) [RHEA:15817]
